OPUNC01G11630 targets
Oryza punctata, PlantRegMap

Method: promoter scan with the factor's binding motif, no further support

Genes with the motif in their promoter (647):
EPlOPUG00000000102, EPlOPUG00000000279, EPlOPUG00000000358, EPlOPUG00000000480, EPlOPUG00000000535, EPlOPUG00000000598, EPlOPUG00000000599, EPlOPUG00000000668, EPlOPUG00000000669, EPlOPUG00000000749, EPlOPUG00000000926, EPlOPUG00000000958, EPlOPUG00000000959, EPlOPUG00000001073, EPlOPUG00000001172, EPlOPUG00000001301, EPlOPUG00000001354, EPlOPUG00000001426, EPlOPUG00000001918, EPlOPUG00000001999, EPlOPUG00000002149, EPlOPUG00000002151, EPlOPUG00000002153, EPlOPUG00000002154, EPlOPUG00000002155,
EPlOPUG00000002156, EPlOPUG00000002157, EPlOPUG00000002650, EPlOPUG00000003005, EPlOPUG00000003899, EPlOPUG00000004322, EPlOPUG00000004367, EPlOPUG00000004487, EPlOPUG00000004696, EPlOPUG00000004821, EPlOPUG00000004861, EPlOPUG00000004863, EPlOPUG00000004905, EPlOPUG00000004934, MLO, OPUNC01G00720, OPUNC01G01210, OPUNC01G01250, OPUNC01G01550, OPUNC01G01760, OPUNC01G02150, OPUNC01G02170, OPUNC01G04070, OPUNC01G04870, OPUNC01G05870,
OPUNC01G05900, OPUNC01G06090, OPUNC01G06200, OPUNC01G07120, OPUNC01G07180, OPUNC01G07320, OPUNC01G07630, OPUNC01G07810, OPUNC01G07990, OPUNC01G08010, OPUNC01G08020, OPUNC01G09010, OPUNC01G09020, OPUNC01G09680, OPUNC01G09710, OPUNC01G10010, OPUNC01G10760, OPUNC01G12000, OPUNC01G12360, OPUNC01G12610, OPUNC01G14080, OPUNC01G14490, OPUNC01G14570, OPUNC01G15430, OPUNC01G15440,
OPUNC01G16870, OPUNC01G17090, OPUNC01G17780, OPUNC01G18010, OPUNC01G18520, OPUNC01G21470, OPUNC01G21590, OPUNC01G21650, OPUNC01G21930, OPUNC01G22810, OPUNC01G25380, OPUNC01G25620, OPUNC01G25830, OPUNC01G27710, OPUNC01G28000, OPUNC01G30600, OPUNC01G30660, OPUNC01G30700, OPUNC01G31060, OPUNC01G31280, OPUNC01G32270, OPUNC01G33230, OPUNC01G34090, OPUNC01G34250, OPUNC01G35070,
OPUNC01G35310, OPUNC01G35910, OPUNC01G35990, OPUNC01G36040, OPUNC01G36450, OPUNC01G37440, OPUNC01G38570, OPUNC01G39090, OPUNC01G39150, OPUNC01G39480, OPUNC01G39530, OPUNC01G39740, OPUNC01G40190, OPUNC01G40240, OPUNC01G40500, OPUNC01G40640, OPUNC01G40960, OPUNC01G40980, OPUNC01G41050, OPUNC01G41860, OPUNC01G42230, OPUNC01G42330, OPUNC01G43060, OPUNC01G43530, OPUNC01G43900,
OPUNC01G44810, OPUNC02G00590, OPUNC02G00710, OPUNC02G00730, OPUNC02G01090, OPUNC02G02420, OPUNC02G03030, OPUNC02G04360, OPUNC02G05570, OPUNC02G05740, OPUNC02G06580, OPUNC02G07250, OPUNC02G07270, OPUNC02G07280, OPUNC02G08410, OPUNC02G09250, OPUNC02G09320, OPUNC02G09850, OPUNC02G11340, OPUNC02G11480, OPUNC02G11530, OPUNC02G12040, OPUNC02G12530, OPUNC02G12560, OPUNC02G14090,
OPUNC02G14600, OPUNC02G14800, OPUNC02G15820, OPUNC02G15860, OPUNC02G16320, OPUNC02G16580, OPUNC02G16810, OPUNC02G16990, OPUNC02G17530, OPUNC02G17960, OPUNC02G18100, OPUNC02G18230, OPUNC02G18420, OPUNC02G18600, OPUNC02G18860, OPUNC02G19410, OPUNC02G19610, OPUNC02G19680, OPUNC02G19730, OPUNC02G21010, OPUNC02G21060, OPUNC02G21690, OPUNC02G22940, OPUNC02G23750, OPUNC02G24060,
OPUNC02G24080, OPUNC02G24140, OPUNC02G26330, OPUNC02G27370, OPUNC02G29130, OPUNC02G30010, OPUNC02G30250, OPUNC02G31710, OPUNC02G31720, OPUNC02G31930, OPUNC02G32540, OPUNC02G32850, OPUNC02G33310, OPUNC02G33400, OPUNC02G33830, OPUNC02G34130, OPUNC02G34330, OPUNC02G34340, OPUNC02G34540, OPUNC02G34610, OPUNC02G35100, OPUNC02G35110, OPUNC03G00010, OPUNC03G00630, OPUNC03G00670,
OPUNC03G00830, OPUNC03G01610, OPUNC03G02200, OPUNC03G02230, OPUNC03G02660, OPUNC03G03930, OPUNC03G04270, OPUNC03G04310, OPUNC03G05090, OPUNC03G05310, OPUNC03G05580, OPUNC03G05990, OPUNC03G06420, OPUNC03G06510, OPUNC03G08030, OPUNC03G08140, OPUNC03G08240, OPUNC03G09020, OPUNC03G09370, OPUNC03G10490, OPUNC03G10630, OPUNC03G11100, OPUNC03G11740, OPUNC03G12260, OPUNC03G12410,
OPUNC03G12540, OPUNC03G13240, OPUNC03G13390, OPUNC03G13610, OPUNC03G13990, OPUNC03G15270, OPUNC03G15640, OPUNC03G16040, OPUNC03G16180, OPUNC03G16220, OPUNC03G16390, OPUNC03G16580, OPUNC03G16750, OPUNC03G18320, OPUNC03G18670, OPUNC03G18830, OPUNC03G18870, OPUNC03G19050, OPUNC03G21010, OPUNC03G22600, OPUNC03G23670, OPUNC03G24900, OPUNC03G25470, OPUNC03G26700, OPUNC03G26750,
OPUNC03G27090, OPUNC03G27470, OPUNC03G27480, OPUNC03G28450, OPUNC03G28740, OPUNC03G28800, OPUNC03G29510, OPUNC03G29760, OPUNC03G30200, OPUNC03G30440, OPUNC03G31020, OPUNC03G31290, OPUNC03G31590, OPUNC03G32100, OPUNC03G32800, OPUNC03G33220, OPUNC03G34410, OPUNC03G34440, OPUNC03G34480, OPUNC03G34610, OPUNC03G34760, OPUNC03G35110, OPUNC03G35390, OPUNC03G35430, OPUNC03G35690,
OPUNC03G35790, OPUNC03G38990, OPUNC04G01870, OPUNC04G01880, OPUNC04G03070, OPUNC04G04090, OPUNC04G04220, OPUNC04G04300, OPUNC04G04390, OPUNC04G06370, OPUNC04G06940, OPUNC04G07100, OPUNC04G07710, OPUNC04G08260, OPUNC04G08500, OPUNC04G08780, OPUNC04G08810, OPUNC04G10180, OPUNC04G10220, OPUNC04G11060, OPUNC04G11190, OPUNC04G11230, OPUNC04G11740, OPUNC04G12790, OPUNC04G12950,
OPUNC04G13360, OPUNC04G13430, OPUNC04G13720, OPUNC04G14920, OPUNC04G15050, OPUNC04G16090, OPUNC04G16430, OPUNC04G18260, OPUNC04G18580, OPUNC04G19060, OPUNC04G19440, OPUNC04G19570, OPUNC04G19580, OPUNC04G21590, OPUNC04G21930, OPUNC04G22080, OPUNC04G22660, OPUNC04G22690, OPUNC04G23090, OPUNC04G23540, OPUNC04G24040, OPUNC04G24220, OPUNC04G24450, OPUNC04G25850, OPUNC04G26860,
OPUNC04G26930, OPUNC04G27360, OPUNC04G27410, OPUNC04G27820, OPUNC04G28060, OPUNC05G01270, OPUNC05G01570, OPUNC05G02110, OPUNC05G02180, OPUNC05G02420, OPUNC05G02440, OPUNC05G02830, OPUNC05G02840, OPUNC05G02970, OPUNC05G03080, OPUNC05G04060, OPUNC05G05030, OPUNC05G05170, OPUNC05G05220, OPUNC05G05380, OPUNC05G05850, OPUNC05G05870, OPUNC05G06070, OPUNC05G06240, OPUNC05G06280,
OPUNC05G07190, OPUNC05G07440, OPUNC05G07780, OPUNC05G07960, OPUNC05G08230, OPUNC05G08930, OPUNC05G09440, OPUNC05G09840, OPUNC05G10710, OPUNC05G11050, OPUNC05G11780, OPUNC05G13150, OPUNC05G13310, OPUNC05G13450, OPUNC05G14640, OPUNC05G16570, OPUNC05G16660, OPUNC05G16720, OPUNC05G17060, OPUNC05G17230, OPUNC05G17390, OPUNC05G17920, OPUNC05G18850, OPUNC05G19050, OPUNC05G19250,
OPUNC05G19460, OPUNC05G19700, OPUNC05G20560, OPUNC05G20570, OPUNC05G21240, OPUNC05G22130, OPUNC05G22700, OPUNC05G22810, OPUNC05G22980, OPUNC05G23010, OPUNC05G23160, OPUNC05G24990, OPUNC05G25090, OPUNC06G00930, OPUNC06G02300, OPUNC06G02660, OPUNC06G02670, OPUNC06G02940, OPUNC06G03110, OPUNC06G03120, OPUNC06G05940, OPUNC06G06320, OPUNC06G06590, OPUNC06G08000, OPUNC06G09280,
OPUNC06G09700, OPUNC06G09720, OPUNC06G10680, OPUNC06G11360, OPUNC06G11660, OPUNC06G13620, OPUNC06G13990, OPUNC06G14180, OPUNC06G14950, OPUNC06G15740, OPUNC06G16300, OPUNC06G16810, OPUNC06G16940, OPUNC06G21000, OPUNC06G21200, OPUNC06G21370, OPUNC06G21760, OPUNC06G22790, OPUNC06G22870, OPUNC06G23520, OPUNC06G23940, OPUNC06G24260, OPUNC06G24530, OPUNC06G25470, OPUNC06G25530,
OPUNC07G00120, OPUNC07G00180, OPUNC07G01090, OPUNC07G01490, OPUNC07G01730, OPUNC07G01830, OPUNC07G01890, OPUNC07G01900, OPUNC07G03110, OPUNC07G03600, OPUNC07G04320, OPUNC07G04680, OPUNC07G04750, OPUNC07G05370, OPUNC07G06840, OPUNC07G07610, OPUNC07G07770, OPUNC07G08820, OPUNC07G09070, OPUNC07G09800, OPUNC07G09960, OPUNC07G10190, OPUNC07G11940, OPUNC07G12450, OPUNC07G12470,
OPUNC07G12540, OPUNC07G13030, OPUNC07G13670, OPUNC07G13870, OPUNC07G14530, OPUNC07G14820, OPUNC07G14830, OPUNC07G15200, OPUNC07G15560, OPUNC07G16080, OPUNC07G16950, OPUNC07G17650, OPUNC07G19040, OPUNC07G19520, OPUNC07G20090, OPUNC07G21010, OPUNC07G21030, OPUNC07G21080, OPUNC07G23260, OPUNC07G23570, OPUNC07G24680, OPUNC07G24980, OPUNC07G25870, OPUNC08G00040, OPUNC08G00400,
OPUNC08G00510, OPUNC08G00700, OPUNC08G00940, OPUNC08G01090, OPUNC08G01390, OPUNC08G02720, OPUNC08G02780, OPUNC08G03580, OPUNC08G03930, OPUNC08G04150, OPUNC08G04500, OPUNC08G04770, OPUNC08G04820, OPUNC08G05510, OPUNC08G06280, OPUNC08G07070, OPUNC08G07250, OPUNC08G08280, OPUNC08G08560, OPUNC08G10050, OPUNC08G10810, OPUNC08G10910, OPUNC08G11950, OPUNC08G12080, OPUNC08G12120,
OPUNC08G12730, OPUNC08G13760, OPUNC08G14660, OPUNC08G14910, OPUNC08G15440, OPUNC08G15590, OPUNC08G15900, OPUNC08G16570, OPUNC08G17310, OPUNC08G17440, OPUNC08G17770, OPUNC08G18210, OPUNC08G18410, OPUNC08G18760, OPUNC08G19190, OPUNC08G19250, OPUNC08G20010, OPUNC08G20730, OPUNC08G21380, OPUNC08G21890, OPUNC09G02720, OPUNC09G03760, OPUNC09G03800, OPUNC09G06770, OPUNC09G08150,
OPUNC09G08930, OPUNC09G09790, OPUNC09G10030, OPUNC09G10340, OPUNC09G10550, OPUNC09G11810, OPUNC09G11860, OPUNC09G12490, OPUNC09G12520, OPUNC09G13110, OPUNC09G13130, OPUNC09G14900, OPUNC09G15270, OPUNC09G16150, OPUNC09G17740, OPUNC09G17750, OPUNC10G00190, OPUNC10G00520, OPUNC10G00650, OPUNC10G00720, OPUNC10G01790, OPUNC10G02160, OPUNC10G02350, OPUNC10G02610, OPUNC10G02800,
OPUNC10G04690, OPUNC10G05180, OPUNC10G06100, OPUNC10G06460, OPUNC10G06990, OPUNC10G07020, OPUNC10G07280, OPUNC10G07510, OPUNC10G07630, OPUNC10G07800, OPUNC10G10860, OPUNC10G12220, OPUNC10G12230, OPUNC10G12590, OPUNC10G12610, OPUNC10G12710, OPUNC10G12990, OPUNC10G13350, OPUNC10G15360, OPUNC10G15370, OPUNC10G15640, OPUNC10G15770, OPUNC10G15780, OPUNC10G16950, OPUNC10G16960,
OPUNC10G17230, OPUNC11G00990, OPUNC11G01600, OPUNC11G02870, OPUNC11G03310, OPUNC11G03410, OPUNC11G03570, OPUNC11G03940, OPUNC11G04060, OPUNC11G04140, OPUNC11G04520, OPUNC11G04530, OPUNC11G04770, OPUNC11G04790, OPUNC11G04830, OPUNC11G05330, OPUNC11G06150, OPUNC11G06160, OPUNC11G06180, OPUNC11G06690, OPUNC11G06850, OPUNC11G06920, OPUNC11G08620, OPUNC11G08950, OPUNC11G09380,
OPUNC11G09400, OPUNC11G10780, OPUNC11G11230, OPUNC11G12900, OPUNC11G13590, OPUNC11G14220, OPUNC11G15250, OPUNC11G15300, OPUNC11G15500, OPUNC11G15510, OPUNC11G15580, OPUNC11G15940, OPUNC11G18360, OPUNC11G18760, OPUNC12G01000, OPUNC12G02280, OPUNC12G03440, OPUNC12G03660, OPUNC12G03700, OPUNC12G03740, OPUNC12G03840, OPUNC12G03990, OPUNC12G04110, OPUNC12G04120, OPUNC12G04620,
OPUNC12G04950, OPUNC12G05040, OPUNC12G06280, OPUNC12G06960, OPUNC12G07440, OPUNC12G07800, OPUNC12G10130, OPUNC12G10460, OPUNC12G11110, OPUNC12G11470, OPUNC12G11970, OPUNC12G13870, OPUNC12G14220, OPUNC12G14480, OPUNC12G15020, OPUNC12G15340, OPUNC12G15380, OPUNC12G15540, OPUNC12G16320, OPUNC12G16760, OPUNC12G16960, OP_Ba0021N11.8
